# IL5
Organism: Ovis aries
Protein name: Interleukin-5

Receptors in cell-cell communication lists:
CSF2RB: listed by ConnectomeDB2025; inferred from the human pair; PMID 11748263
IL5RA: listed by ConnectomeDB2025; inferred from the human pair; PMID 10880230, 1732409, 7721873